1-deoxy-D-xylulose 5-phosphate biosynthesis in Vallitalea guaymasensis

Class: Metabolic intermediate biosynthesis. Proteins placed by automatic annotation (unreviewed entries).

Sub-pathway: 1-deoxy-D-xylulose 5-phosphate from D-glyceraldehyde 3-phosphate and pyruvate
Step 1 of 1: 1-deoxy-D-xylulose-5-phosphate synthase (EC 2.2.1.7). Genes: dxs (HYG85_19885, A0A8J8MDS4)
  D-glyceraldehyde 3-phosphate + pyruvate + H(+) = 1-deoxy-D-xylulose 5-phosphate + CO2 [RHEA:12605]
